Organism: Triticum turgidum
Source: MapMan bin assignment (PLAZA 5.0)

Genes assigned to this bin (2):
- TRITD7Av1G176630
- TRITD7Bv1G138320

MapMan bin: Protein biosynthesis > translation initiation > Pre-Initiation Complex (PIC) module > eIF2 Met-tRNA binding factor activity > eIF2-GDP recycling complex (eIF2B) > component eIF2B-gamma
Identifier: 17.4.1.2.3.3
Parent bin: Protein biosynthesis > translation initiation > Pre-Initiation Complex (PIC) module > eIF2 Met-tRNA binding factor activity > eIF2-GDP recycling complex (eIF2B)
